EMBL GEMs Deinococcus hopiensis KR 140: Galactose metabolism
Organism: Deinococcus hopiensis KR 140
6 reactions and 3 genes.
The model file names no subsystems; reactions are grouped by the subsystem or pathway that their identifiers have in BiGG, VMH, KEGG or MetaCyc, so a group may be only a fragment of its pathway.

- H2O + Lactose-6-phosphate => D-Glucose + D-Galactose 6-phosphate in the cytosol. 6-phospho-beta-galactosidase, encoded by WP_084045689.1.
- D-Galactose 6-phosphate <=> D-Tagatose 6-phosphate in the cytosol. Galactose-6-phosphate isomerase, no gene assigned.
- Alpha-D-Galactose 1-phosphate + H+ + UTP <=> Diphosphate + UDPgalactose in the cytosol. Galactose 1 phosphate uridylyltransferase (EC 2.7.7.64), encoded by WP_084045665.1.
- H2O + Raffinose => D-Galactose + Sucrose in the cytosol. Raffinose galactohydrolase (EC 3.2.1.22), encoded by WP_084045128.1.
- H2O + Tryptophanyl-beta-D-glucuronide => D-Glucuronate + H+ + L-Tryptophan in the cytosol. Beta-glucuronidase (tryptophanyl), no gene assigned.
- L-Tryptophan + UDP-D-glucuronate <=> UDP + Tryptophanyl-beta-D-glucuronide in the cytosol. Glucuronosyltransferase (tryptophanyl), no gene assigned.

Genes: WP_084045689.1, WP_084045665.1, WP_084045128.1